Pathway: Ascorbate and aldarate metabolism - Agrobacterium cucumeris
KEGG pathway acuc00053
Organism: Agrobacterium cucumeris (Prokaryotes > Bacteria > Alphaproteobacteria > Agrobacterium)
Derived from the reference map by orthology, which does not show that the pathway is active here.
Class: Metabolism > Carbohydrate metabolism

UDP-GlcA/GalA biosynthesis, UDP-Glc => UDP-GlcA => UDP-GalA (module M00999, complete in this genome)
1. UDP-glucose => UDP-glucuronate. UDP-glucose + H2O + 2 NAD+ <=> UDP-glucuronate + 2 NADH + 2 H+ (R00286, EC 1.1.1.22). Catalysed by UDPglucose 6-dehydrogenase: KZ699_21055.
2. UDP-glucuronate <=> UDP-D-galacturonate (R01385, EC 5.1.3.6). Catalysed by UDP-glucuronate 4-epimerase: KZ699_21050.

Further reactions
- L-Gulonate <=> L-Gulono-1,4-lactone. L-Gulono-1,4-lactone + H2O <=> L-Gulonate (R02933, EC 3.1.1.17). Catalysed by gluconolactonase: KZ699_20485.
- L-Galactose => L-Galactono-1,4-lactone. L-Galactose + NAD+ <=> L-Galactono-1,4-lactone + NADH + H+ (R07675, EC 1.1.1.122). Catalysed by D-threo-aldose 1-dehydrogenase: KZ699_12680.
- D-Glucuronolactone <=> D-Glucarate. D-Glucuronolactone + NAD+ + 2 H2O <=> D-Glucarate + NADH + H+ (R02957, EC 1.2.1.3). Catalysed by aldehyde dehydrogenase (NAD+): KZ699_16885.
- D-Glucarate <=> 5-Dehydro-4-deoxy-D-glucarate. D-Glucarate <=> 5-Dehydro-4-deoxy-D-glucarate + H2O (R02752, EC 4.2.1.40). Catalysed by glucarate dehydratase: KZ699_21455.
- 5-Dehydro-4-deoxy-D-glucarate <=> 2,5-Dioxopentanoate. 5-Dehydro-4-deoxy-D-glucarate <=> 2,5-Dioxopentanoate + H2O + CO2 (R02279, EC 4.2.1.41). Catalysed by 5-dehydro-4-deoxyglucarate dehydratase: kdgD (KZ699_15135).
- 2,5-Dioxopentanoate <=> 2-Oxoglutarate. 2,5-Dioxopentanoate + NADP+ + H2O <=> 2-Oxoglutarate + NADPH + H+ (R00264, EC 1.2.1.26, 1.2.1.3). Catalysed by aldehyde dehydrogenase (NAD+): KZ699_16885; 2,5-dioxopentanoate dehydrogenase: KZ699_15775.
- D-Glucarate <=> 2-Dehydro-3-deoxy-D-glucarate. D-Glucarate <=> 2-Dehydro-3-deoxy-D-glucarate + H2O (R08056, EC 4.2.1.40). Catalysed by glucarate dehydratase: KZ699_21455.
- D-Galacturonate => D-Galactaro-1,5-lactone. D-Galacturonate + NAD+ <=> D-Galactaro-1,5-lactone + NADH + H+ (R10841, EC 1.1.1.203). Catalysed by uronate dehydrogenase: KZ699_15150, KZ699_25105.
- D-Galactaro-1,5-lactone <=> D-Galactaro-1,4-lactone (R10846, EC 5.4.1.4). Catalysed by D-galactarolactone isomerase: KZ699_15125.
- D-Galactaro-1,4-lactone <=> 5-Dehydro-4-deoxy-D-glucarate (R10847, EC 5.5.1.27). Catalysed by D-galactarolactone cycloisomerase: KZ699_15130.
- L-Arabinonate <=> 2-Dehydro-3-deoxy-L-arabinonate. L-Arabinonate <=> 2-Dehydro-3-deoxy-L-arabinonate + H2O (R02522, EC 4.2.1.25). Catalysed by L-arabonate dehydrase: KZ699_25015.
- 3-Dehydro-L-gulonate => 3-Dehydro-L-gulonate 6-phosphate. 3-Dehydro-L-gulonate + ATP <=> 3-Dehydro-L-gulonate 6-phosphate + ADP (R07127, EC 2.7.1.53). Catalysed by L-xylulokinase: KZ699_19430.

Modules complete in this genome
- UDP-GlcA/GalA biosynthesis, UDP-Glc => UDP-GlcA => UDP-GalA (M00999)
